Vancomycin resistance - Streptomyces tanashiensis
KEGG pathway staa01502
Organism: Streptomyces tanashiensis (Prokaryotes > Bacteria > Actinomycetota > Streptomyces)
Projected from a reference pathway through KEGG orthologs, so not all of it need apply to this organism.
Class: Human Diseases > Drug resistance: antimicrobial

Interactions and regulation (reference wiring, genes placed by orthology):
* Vancomycin is linked to LDH80_01980 [vanSAc] (relation type not given).
* LDH80_01980 [vanSAc] activates LDH80_01985 [vanRAc] by phosphorylation.
* LDH80_01985 [vanRAc] induces expression of LDH80_05495 [vanX]/LDH80_32625 [vanX].

Genes:
* LDH80_01980: HAMP domain-containing histidine kinase [K18351; EC 2.7.13.3]
* LDH80_01985: response regulator transcription factor [K18352]
* LDH80_05495: M15 family metallopeptidase [K08641; EC 3.4.13.22]
* LDH80_32625: M15 family metallopeptidase [K08641; EC 3.4.13.22]
* LDH80_12425: D-alanine--D-alanine ligase [K01921; EC 6.3.2.4]
* alr (LDH80_16460): alanine racemase [K01775; EC 5.1.1.1]
* murF (LDH80_28815): UDP-N-acetylmuramoyl-tripeptide--D-alanyl-D-alanine ligase [K01929; EC 6.3.2.10]
* mraY (LDH80_28820): phospho-N-acetylmuramoyl-pentapeptide-transferase [K01000; EC 2.7.8.13]
* murG (LDH80_28835): undecaprenyldiphospho-muramoylpentapeptide beta-N-acetylglucosaminyltransferase [K02563; EC 2.4.1.227]
* LDH80_27980: endonuclease/exonuclease/phosphatase family protein [K18353]
* LDH80_00210: endonuclease/exonuclease/phosphatase family protein [K18353]
